Pathway: C5-Branched dibasic acid metabolism - Mariniflexile litorale
KEGG pathway mlil00660
Organism: Mariniflexile litorale (Prokaryotes > Bacteria > Bacteroidota > Mariniflexile)
Derived from the reference map by orthology, which does not show that the pathway is active here.
Only part of this genome's gene assignments is listed here.
Class: Metabolism > Carbohydrate metabolism

## Isoleucine biosynthesis, pyruvate => 2-oxobutanoate (module M00535, complete in this genome)
Step 1: Pyruvate => (R)-2-Methylmalate. Acetyl-CoA + Pyruvate + H2O <=> (R)-2-Methylmalate + CoA (R07399, EC 2.3.3.21). Catalysed by (R)-citramalate synthase: QLS71_016500.
Step 2: (R)-2-Methylmalate <=> 2-Methylmaleate. (R)-2-Methylmalate <=> 2-Methylmaleate + H2O (R03896, EC 4.2.1.35). Catalysed by 3-isopropylmalate/(R)-2-methylmalate dehydratase large subunit: leuC (QLS71_016510); 3-isopropylmalate/(R)-2-methylmalate dehydratase small subunit: leuD (QLS71_016505).
Step 3: 2-Methylmaleate <=> D-erythro-3-Methylmalate. 2-Methylmaleate + H2O <=> D-erythro-3-Methylmalate (R03898, EC 4.2.1.35). Catalysed by 3-isopropylmalate/(R)-2-methylmalate dehydratase large subunit: leuC; 3-isopropylmalate/(R)-2-methylmalate dehydratase small subunit: leuD.
Step 4: D-erythro-3-Methylmalate <=> 2-Oxobutanoate. 2-Oxobutanoate + CO2 + NADH + H+ <=> D-erythro-3-Methylmalate + NAD+ (R00994, EC 1.1.1.85). Catalysed by 3-isopropylmalate dehydrogenase: leuB (QLS71_004590), leuB (QLS71_016495).

## Further reactions
* Pyruvate => (S)-2-Acetolactate. (S)-2-Acetolactate + CO2 <=> 2 Pyruvate (R00226, EC 2.2.1.6). Catalysed by acetolactate synthase I/II/III large subunit: ilvB (QLS71_004715), QLS71_016285; acetolactate synthase I/III small subunit: ilvN (QLS71_004720).
* Itaconate <=> Itaconyl-CoA. ATP + Itaconate + CoA <=> ADP + Orthophosphate + Itaconyl-CoA (R02404, EC 6.2.1.5). Catalysed by succinyl-CoA synthetase alpha subunit: sucD (QLS71_016630); succinyl-CoA synthetase beta subunit: sucC (QLS71_001885).

## Modules complete in this genome
* Isoleucine biosynthesis, pyruvate => 2-oxobutanoate (M00535)
